Organism: Dyella marensis. Proteins placed by automatic annotation (unreviewed entries).

Sub-pathway: D-ribose 5-phosphate from D-ribulose 5-phosphate (non-oxidative stage)
Step 1 of 1: ribose-5-phosphate isomerase (EC 5.3.1.6). Genes: rpiA (SAMN02799615_02797, A0A1I2H0C6)
  aldehydo-D-ribose 5-phosphate = D-ribulose 5-phosphate [RHEA:14657]

Sub-pathway: D-glyceraldehyde 3-phosphate and beta-D-fructose 6-phosphate from D-ribose 5-phosphate and D-xylulose 5-phosphate (non-oxidative stage)
Step 2 of 3: transaldolase (EC 2.2.1.2). Genes: tal (SAMN02799615_00245, A0A1I1XFX6), tal (SAMN02799615_03993, A0A1I2JEA9)
  D-sedoheptulose 7-phosphate + D-glyceraldehyde 3-phosphate = D-erythrose 4-phosphate + beta-D-fructose 6-phosphate [RHEA:17053]

Sub-pathway: D-ribulose 5-phosphate from D-glucose 6-phosphate (oxidative stage)
Step 1 of 3: glucose-6-phosphate dehydrogenase (NADP(+)) (EC 1.1.1.49); glucose-6-phosphate dehydrogenase [NAD(P)(+)] (EC 1.1.1.363). Genes: zwf (SAMN02799615_03625, A0A1I2IRN9)
  D-glucose 6-phosphate + NADP(+) = 6-phospho-D-glucono-1,5-lactone + NADPH + H(+) [RHEA:15841]
Step 2 of 3: 6-phosphogluconolactonase (EC 3.1.1.31). Genes: pgl (SAMN02799615_03626, A0A1I2IW58)
  6-phospho-D-glucono-1,5-lactone + H2O = 6-phospho-D-gluconate + H(+) [RHEA:12556]
Step 3 of 3: phosphogluconate dehydrogenase (NADP(+)-dependent, decarboxylating) (EC 1.1.1.44). Genes: SAMN02799615_02034 (A0A1I2EQC8)
  6-phospho-D-gluconate + NADP(+) = D-ribulose 5-phosphate + CO2 + NADPH [RHEA:10116]

Not placed at a step:
Other members. Genes: SAMN02799615_00243 (A0A1I1XFV3)

Pathway: pentose phosphate pathway (carbohydrate degradation) in Dyella marensis.
